A KEGG organism pathway
Organism: Actinomyces slackii (Prokaryotes > Bacteria > Actinomycetota > Actinomyces)
Derived from the reference map by orthology, which does not show that the pathway is active here.

Reaction sequence 1
1. UMP <=> UDP. ATP + UMP <=> ADP + UDP (R00158, EC 2.7.4.22). Catalysed by uridylate kinase: pyrH (NCTC11923_02270).
2. UDP <=> UTP. ATP + UDP <=> ADP + UTP (R00156, EC 2.7.4.6). Catalysed by nucleoside-diphosphate kinase: ndkA (NCTC11923_02316).
3. UTP => CTP. ATP + UTP + Ammonia <=> ADP + Orthophosphate + CTP (R00571, EC 6.3.4.2). Catalysed by CTP synthase: pyrG (NCTC11923_02115). Alternatively: ATP + UTP + L-Glutamine + H2O <=> ADP + Orthophosphate + CTP + L-Glutamate (R00573, EC 6.3.4.2). Catalysed by CTP synthase: pyrG.
4. CTP <=> CDP. ATP + CDP <=> ADP + CTP (R00570, EC 2.7.4.6). Catalysed by nucleoside-diphosphate kinase: ndkA.

Reaction sequence 2
1. ADP => dADP. dADP + Thioredoxin disulfide + H2O <=> Thioredoxin + ADP (R02017, EC 1.17.4.1). Catalysed by ribonucleoside-diphosphate reductase alpha chain: nrdE2 (NCTC11923_00499); ribonucleoside-diphosphate reductase beta chain: nrdF2 (NCTC11923_00603).
2. dADP => dATP. ATP + dADP <=> ADP + dATP (R01137, EC 2.7.4.6). Catalysed by nucleoside-diphosphate kinase: ndkA.
3. New starting compound: GDP => dGDP. dGDP + Thioredoxin disulfide + H2O <=> GDP + Thioredoxin (R02019, EC 1.17.4.1). Catalysed by ribonucleoside-diphosphate reductase alpha chain: nrdE2; ribonucleoside-diphosphate reductase beta chain: nrdF2.
4. dGDP => dGTP. ATP + dGDP <=> ADP + dGTP (R01857, EC 2.7.4.6). Catalysed by nucleoside-diphosphate kinase: ndkA.
5. New starting compound: CDP => dCDP. dCDP + Thioredoxin disulfide + H2O <=> Thioredoxin + CDP (R02024, EC 1.17.4.1). Catalysed by ribonucleoside-diphosphate reductase alpha chain: nrdE2; ribonucleoside-diphosphate reductase beta chain: nrdF2.
6. dCDP <=> dCTP. ATP + dCDP <=> ADP + dCTP (R02326, EC 2.7.4.6). Catalysed by nucleoside-diphosphate kinase: ndkA.
7. New starting compound: UDP => dUDP. dUDP + Thioredoxin disulfide + H2O <=> Thioredoxin + UDP (R02018, EC 1.17.4.1). Catalysed by ribonucleoside-diphosphate reductase alpha chain: nrdE2; ribonucleoside-diphosphate reductase beta chain: nrdF2.
8. dUDP <=> dUTP. ATP + dUDP <=> ADP + dUTP (R02331, EC 2.7.4.6). Catalysed by nucleoside-diphosphate kinase: ndkA.

Reaction sequence 3
1. L-Glutamine => Carbamoyl phosphate. 2 ATP + L-Glutamine + HCO3- + H2O <=> 2 ADP + Orthophosphate + L-Glutamate + Carbamoyl phosphate (R00575, EC 6.3.5.5). Catalysed by carbamoyl-phosphate synthase large subunit: carB (NCTC11923_01964); carbamoyl-phosphate synthase small subunit: carA (NCTC11923_01965).
2. Carbamoyl phosphate => N-Carbamoyl-L-aspartate. Carbamoyl phosphate + L-Aspartate <=> Orthophosphate + N-Carbamoyl-L-aspartate (R01397, EC 2.1.3.2). Catalysed by aspartate carbamoyltransferase catalytic subunit: pyrB (NCTC11923_01967).
3. N-Carbamoyl-L-aspartate <=> (S)-Dihydroorotate. (S)-Dihydroorotate + H2O <=> N-Carbamoyl-L-aspartate (R01993, EC 3.5.2.3). Catalysed by dihydroorotase: pyrC (NCTC11923_01966).
4. (S)-Dihydroorotate <=> Orotate. (S)-Dihydroorotate + Quinone <=> Orotate + Hydroquinone (R01868, EC 1.3.5.2). Catalysed by dihydroorotate dehydrogenase: pyrD (NCTC11923_02091).
5. Orotate + 5-Phospho-alpha-D-ribose 1-diphosphate <=> Orotidine 5'-phosphate. Orotidine 5'-phosphate + Diphosphate <=> Orotate + 5-Phospho-alpha-D-ribose 1-diphosphate (R01870, EC 2.4.2.10). Catalysed by orotate phosphoribosyltransferase: pyrE (NCTC11923_00162).
6. Orotidine 5'-phosphate => UMP. Orotidine 5'-phosphate <=> UMP + CO2 (R00965, EC 4.1.1.23). Catalysed by orotidine-5'-phosphate decarboxylase: NCTC11923_01963.

Reaction sequence 4 (genes listed for only part of it)
1. UDP => dUDP. Reaction R02018 (nrdE2, nrdF2), as in step 7 of reaction sequence 2.
2. dUDP <=> dUTP. Reaction R02331 (ndkA), as in step 8 of reaction sequence 2.
3. dUTP => dUMP. Reaction R02100. No gene is listed for this step.
4. dUMP => dTMP. dUMP + 5,10-Methylenetetrahydrofolate <=> Dihydrofolate + dTMP (R02101, EC 2.1.1.45). Catalysed by thymidylate synthase: thyA (NCTC11923_01285).
5. dTMP => dTDP. ATP + dTMP <=> ADP + dTDP (R02094, EC 2.7.4.9). Catalysed by dTMP kinase: tmk (NCTC11923_00765).
6. dTDP <=> dTTP. ATP + dTDP <=> ADP + dTTP (R02093, EC 2.7.4.6). Catalysed by nucleoside-diphosphate kinase: ndkA.

Further reactions
  Uracil => UMP. UMP + Diphosphate <=> Uracil + 5-Phospho-alpha-D-ribose 1-diphosphate (R00966, EC 2.4.2.9). Catalysed by uracil phosphoribosyltransferase: upp (NCTC11923_00625); pyrimidine operon attenuation protein / uracil phosphoribosyltransferase: pyrR (NCTC11923_01968).
  UMP => Uridine. UMP + H2O <=> Uridine + Orthophosphate (R00963, EC 3.1.3.5). Catalysed by 5'-nucleotidase: yhcR (NCTC11923_00890).
  dUMP => dUDP. ATP + dUMP <=> ADP + dUDP (R02098, EC 2.7.4.9). Catalysed by dTMP kinase: tmk.
  dUMP => Deoxyuridine. dUMP + H2O <=> Deoxyuridine + Orthophosphate (R02102, EC 3.1.3.5). Catalysed by 5'-nucleotidase: yhcR.
  Deoxyuridine => dUMP. ATP + Deoxyuridine <=> ADP + dUMP (R02099, EC 2.7.1.21). Catalysed by thymidine kinase: tdk (NCTC11923_01741).
  Deoxyuridine <=> Uracil. Deoxyuridine + Orthophosphate <=> Uracil + 2-Deoxy-D-ribose 1-phosphate (R02484, EC 2.4.2.4). Catalysed by thymidine phosphorylase: pdp (NCTC11923_01232).
  dTMP => Thymidine. dTMP + H2O <=> Thymidine + Orthophosphate (R01569, EC 3.1.3.5). Catalysed by 5'-nucleotidase: yhcR.
  Thymidine => dTMP. ATP + Thymidine <=> ADP + dTMP (R01567, EC 2.7.1.21). Catalysed by thymidine kinase: tdk.
  Thymidine <=> Thymine + 2-Deoxy-D-ribose 1-phosphate. Thymidine + Orthophosphate <=> Thymine + 2-Deoxy-D-ribose 1-phosphate (R01570, EC 2.4.2.4). Catalysed by thymidine phosphorylase: pdp.
  dTTP => dTMP. dTTP + H2O <=> dTMP + Diphosphate (R11323, EC 3.6.1.-). Catalysed by nucleoside triphosphate pyrophosphatase: maf (NCTC11923_02596).
  UTP => UMP. UTP + H2O <=> UMP + Diphosphate (R00662, EC 3.6.1.-). Catalysed by nucleoside triphosphate pyrophosphatase: maf.
  UTP => dUTP. UTP + Formate <=> dUTP + CO2 + H2O (R11635, EC 1.1.98.6). Catalysed by ribonucleoside-triphosphate reductase (formate): nrdD (NCTC11923_00254).
  CTP => CMP. CTP + H2O <=> CMP + Diphosphate (R00515, EC 3.6.1.-). Catalysed by nucleoside triphosphate pyrophosphatase: maf.
  CMP => Cytidine. CMP + H2O <=> Cytidine + Orthophosphate (R00511, EC 3.1.3.5). Catalysed by 5'-nucleotidase: yhcR.
  dCMP => Deoxycytidine. dCMP + H2O <=> Deoxycytidine + Orthophosphate (R01664, EC 3.1.3.5). Catalysed by 5'-nucleotidase: yhcR.
  2'-Deoxy-5-hydroxymethylcytidine-5'-diphosphate => 2'-Deoxy-5-hydroxymethylcytidine-5'-triphosphate. 2'-Deoxy-5-hydroxymethylcytidine-5'-diphosphate + ATP <=> 2'-Deoxy-5-hydroxymethylcytidine-5'-triphosphate + ADP (R00139, EC 2.7.4.6). Catalysed by nucleoside-diphosphate kinase: ndkA.
  Deoxycytidine => Deoxyuridine. Deoxycytidine + H2O <=> Deoxyuridine + Ammonia (R02485, EC 3.5.4.5). Catalysed by cytidine deaminase: cdd (NCTC11923_01231).
  dCTP => dUTP. dCTP + H2O <=> dUTP + Ammonia (R02325, EC 3.5.4.13). Catalysed by dCTP deaminase: dcd (NCTC11923_00844).
  Cytidine => Uridine. Cytidine + H2O <=> Uridine + Ammonia (R01878, EC 3.5.4.5). Catalysed by cytidine deaminase: cdd.
  CTP => dCTP. CTP + Formate <=> dCTP + CO2 + H2O (R11636, EC 1.1.98.6). Catalysed by ribonucleoside-triphosphate reductase (formate): nrdD.

The pathway described above: Pyrimidine metabolism - Actinomyces slackii
KEGG pathway asla00240
Class: Metabolism > Nucleotide metabolism

Modules complete in this genome
  Pyrimidine ribonucleotide biosynthesis, UMP => UDP/UTP,CDP/CTP (M00052)
  Deoxyribonucleotide biosynthesis, ADP/GDP/CDP/UDP => dATP/dGTP/dCTP/dUTP (M00053)
